One subsystem of EMBL GEMs Luteimonas huabeiensis HB2, a genome-scale metabolic model of Luteimonas huabeiensis HB2: 12 reactions and 16 genes.
The model file names no subsystems; reactions are grouped by the subsystem or pathway that their identifiers have in BiGG, VMH, KEGG or MetaCyc, so a group may be only a fragment of its pathway.

- 2-Amino-4-hydroxy-6-(erythro-1,2,3-trihydroxypropyl)dihydropteridine triphosphate + 3 H2O → Dihydroneopterin + 2 H+ + 3 Phosphate in the cytosol. Alkaline phosphatase  Dihydroneopterin (EC 3.1.3.1), encoded by WP_043689965.1 or WP_052338417.1.
- Glycolaldehyde + H2O + NAD+ → Glycolate + 2 H+ + NADH in the cytosol. Glycolaldehyde dehydrogenase (EC 1.2.1.21), encoded by WP_024888973.1.
- Glycine + NAD+ + 5,6,7,8-Tetrahydrofolate → CO2 + 5,10-Methylenetetrahydrofolate + NADH + Ammonium in the cytosol. Glycine Cleavage System (EC 2.1.2.10), encoded by (WP_024889104.1 and WP_024889211.1 and WP_024889212.1 and WP_024891061.1) or (WP_024889211.1 and WP_024889212.1 and WP_024890560.1 and WP_024891061.1).
- 5,10-Methylenetetrahydrofolate + NADP+ ⇌ 5,10-Methenyltetrahydrofolate + NADPH in the cytosol. Methylenetetrahydrofolate dehydrogenase (NADP) (EC 1.5.1.5), encoded by WP_024890222.1.
- H2O + 5,10-Methenyltetrahydrofolate ⇌ 10-Formyltetrahydrofolate + H+ in the cytosol. Methenyltetrahydrofolate cyclohydrolase (EC 3.5.4.9), encoded by WP_024890222.1.
- H2O + 5,10-Methenyltetrahydrofolate → 5-Formyltetrahydrofolate + H+ in the cytosol. Tetrahydrofolate aminomethyltransferase (EC 2.1.2.10), encoded by WP_024889422.1.
- 5-Formyltetrahydrofolate + H+ → H2O + 5,10-Methenyltetrahydrofolate in the cytosol. Aminomethyltransferase (EC 2.1.2.10), encoded by WP_024891366.1.
- 2 H+ + 5,10-Methylenetetrahydrofolate + NADPH → 5-Methyltetrahydrofolate + NADP+ in the cytosol. 5 10 methylenetetrahydrofolatereductase  NADPH (EC 1.5.1.20), encoded by WP_024891494.1.
- ATP + 2 Amino 4 hydroxy 6 hydroxymethyl 7 8 dihydropteridine → AMP + H+ + 2 Amino 4 hydroxy 6 hydroxymethyl 7 8 dihydropteridine diphosphate in the cytosol. 2-amino-4-hydroxy-6-hydroxymethyldihydropteridine diphosphokinase, encoded by WP_024889021.1 or WP_024890142.1.
- 4-Aminobenzoate + 2 Amino 4 hydroxy 6 hydroxymethyl 7 8 dihydropteridine diphosphate → Dihydropteroate + Diphosphate in the cytosol. Dihydropteroate synthase (EC 2.5.1.15), encoded by WP_024889021.1 or WP_024891015.1.
- 7,8-Dihydrofolate + NADP+ ⇌ NADPH + Folate in the cytosol. Dihydrofolate reductase, encoded by WP_052338453.1.
- NADPH + Folate → 7,8-Dihydrofolate + NADP+ in the cytosol. Folate reductase (EC 1.5.1.3), encoded by WP_052338453.1.

Genes: WP_043689965.1, WP_052338417.1, WP_052338453.1, WP_024889021.1, WP_024891015.1, WP_024891366.1, WP_024888973.1, WP_024889104.1, WP_024889211.1, WP_024889212.1, WP_024891061.1, WP_024890560.1, WP_024890142.1, WP_024890222.1, WP_024891494.1, WP_024889422.1

Subsystem: Folate Metabolism